Pyrimidine metabolism in Streptomyces rubrolavendulae
Subsystem of KBase model GCF_001750785.1, a genome-scale metabolic model of Streptomyces rubrolavendulae. It holds 47 reactions and 35 genes.
The model file names no subsystems; reactions are grouped by the subsystem or pathway that their identifiers have in BiGG, VMH, KEGG or MetaCyc, so a group may be only a fragment of its pathway.

1. ATP:CMP phosphotransferase, EC 2.7.4.14, 2.7.4.25
   ATP + CMP + H+ <=> ADP + CDP  (cytosol)
   Genes: A4G23_RS04850

2. 2'-Deoxycytidine diphosphate:oxidized-thioredoxin 2'-oxidoreductase, EC 1.17.4.1
   CDP + trdrd => H2O + dCDP + trdox  (cytosol)
   Genes: A4G23_RS18965 or A4G23_RS18970

3. ATP:dCDP phosphotransferase, EC 2.7.4.6
   ATP + dCDP <=> ADP + dCTP  (cytosol)
   Genes: A4G23_RS08275

4. dCTP aminohydrolase, EC 3.5.4.13
   H2O + H+ + dCTP => NH3 + dUTP  (cytosol)
   Genes: A4G23_RS14390

5. ATP:dUDP phosphotransferase, EC 2.7.4.6
   ATP + dUDP <=> ADP + dUTP  (cytosol)
   Genes: A4G23_RS08275

6. dUTP nucleotidohydrolase, EC 3.6.1.19, 3.6.1.23
   H2O + dUTP => PPi + 2 H+ + dUMP  (cytosol)
   Genes: A4G23_RS21530

7. ATP:deoxyuridine 5'-phosphotransferase, EC 2.7.1.21
   ATP + Deoxyuridine <=> ADP + H+ + dUMP  (cytosol)
   Genes: A4G23_RS21455

8. 2'-Deoxyuridine 5'-monophosphate phosphohydrolase, EC 3.1.3.5
   H2O + dUMP => Phosphate + Deoxyuridine  (cytosol)
   Genes: A4G23_RS12485

9. deoxyuridine:orthophosphate 2-deoxy-D-ribosyltransferase, EC 2.4.2.1, 2.4.2.23, 2.4.2.3
   Phosphate + Deoxyuridine <=> Uracil + deoxyribose-1-phosphate  (cytosol)
   Genes: A4G23_RS17790

10. uracil hydro-lyase (adding D-ribose 5-phosphate;pseudouridine-5'-phosphate-forming), EC 3.2.-.-, 4.2.1.70
   Uracil + ribose-5-phosphate => H2O + Pseudouridine 5'-phosphate  (cytosol)
   Genes: (A4G23_RS20910 and A4G23_RS16750) or (A4G23_RS04490 and A4G23_RS06185 and A4G23_RS04880)

11. UMP:diphosphate phospho-alpha-D-ribosyltransferase, EC 2.4.2.9
   Uracil + PRPP => PPi + H+ + UMP  (cytosol)
   Genes: A4G23_RS03570 and A4G23_RS13980 and A4G23_RS23360

12. Uridine 5'-monophosphate phosphohydrolase, EC 3.1.3.5
   H2O + UMP => Phosphate + Uridine  (cytosol)
   Genes: A4G23_RS12485

13. GTP:uridine 5'-phosphotransferase, EC 2.7.1.48
   GTP + Uridine <=> GDP + H+ + UMP  (cytosol)
   Genes: A4G23_RS05775

14. ATP:uridine 5'-phosphotransferase, EC 2.7.1.48
   ATP + Uridine <=> ADP + H+ + UMP  (cytosol)
   Genes: A4G23_RS05775

15. ITP:uridine 5'-phosphotransferase, EC 2.7.1.48
   ITP + Uridine <=> H+ + IDP + UMP  (cytosol)
   Genes: A4G23_RS05775

16. ITP:cytidine 5'-phosphotransferase, EC 2.7.1.48
   ITP + Cytidine <=> CMP + H+ + IDP  (cytosol)
   Genes: A4G23_RS04850

17. Cytidine aminohydrolase, EC 3.5.4.5
   H2O + H+ + Cytidine <=> NH3 + Uridine  (cytosol)
   Genes: A4G23_RS17600

18. thymidine:phosphate deoxy-alpha-D-ribosyltransferase, EC 2.4.2.2, 2.4.2.4
   Phosphate + Thymidine <=> Thymine + deoxyribose-1-phosphate  (cytosol)
   Genes: A4G23_RS17605

19. 5,10-Methylenetetrahydrofolate:dUMP C-methyltransferase, EC 2.1.1.45
   5-10-Methylenetetrahydrofolate + dUMP => dTMP + Dihydrofolate  (cytosol)

20. Thymidylate 5'-phosphohydrolase, EC 3.1.3.35, 3.1.3.5
   H2O + dTMP => Phosphate + Thymidine  (cytosol)
   Genes: A4G23_RS12485

21. ATP:thymidine 5'-phosphotransferase, EC 2.7.1.21
   ATP + Thymidine <=> ADP + H+ + dTMP  (cytosol)
   Genes: A4G23_RS21455

22. ATP:dTMP phosphotransferase, EC 2.7.4.12, 2.7.4.13, 2.7.4.9
   ATP + H+ + dTMP <=> ADP + dTDP  (cytosol)
   Genes: A4G23_RS14975

23. ATP:dTDP phosphotransferase, EC 2.7.4.6
   ATP + dTDP <=> ADP + TTP  (cytosol)
   Genes: A4G23_RS08275

24. ATP:dCMP phosphotransferase, EC 2.7.4.14, 2.7.4.25
   ATP + H+ + dCMP <=> ADP + dCDP  (cytosol)
   Genes: A4G23_RS04850

25. NADPH:oxidized-thioredoxin oxidoreductase, EC 1.6.4.5, 1.8.1.9
   NADPH + H+ + trdox <=> NADP + trdrd  (cytosol)
   Genes: A4G23_RS23815 and A4G23_RS00915 and A4G23_RS13520

26. 2'-Deoxyuridine 5'-diphosphate:oxidized-thioredoxin 2'-oxidoreductase, EC 1.17.4.1
   UDP + trdrd => H2O + dUDP + trdox  (cytosol)
   Genes: A4G23_RS18965 or A4G23_RS18970

27. ATP:CDP phosphotransferase, EC 2.7.4.6
   ATP + CDP <=> ADP + CTP  (cytosol)
   Genes: A4G23_RS08275

28. UTP:ammonia ligase(ADP-forming), EC 6.3.4.2
   ATP + NH3 + UTP <=> ADP + Phosphate + CTP + 2 H+  (cytosol)
   Genes: A4G23_RS04920

29. CTP aminohydrolase, EC 3.5.4.13
   H2O + CTP + H+ => NH3 + UTP  (cytosol)
   Genes: A4G23_RS14390

30. UTP:L-glutamine amido-ligase (ADP-forming), EC 6.3.4.2
   H2O + ATP + L-Glutamine + UTP => ADP + Phosphate + L-Glutamate + CTP + 2 H+  (cytosol)
   Genes: A4G23_RS04920

31. UTP:cytidine 5'-phosphotransferase, EC 2.7.1.48
   UTP + Cytidine <=> UDP + CMP + H+  (cytosol)
   Genes: A4G23_RS05775

32. ATP:UDP phosphotransferase, EC 2.7.4.6
   ATP + UDP <=> ADP + UTP  (cytosol)
   Genes: A4G23_RS08275

33. 2'-Deoxycytidine 5'-monophosphate phosphohydrolase, EC 3.1.3.-, 3.1.3.5
   H2O + dCMP => Phosphate + Deoxycytidine  (cytosol)
   Genes: A4G23_RS12485

34. Deoxycytidine aminohydrolase, EC 3.5.4.14, 3.5.4.5
   H2O + H+ + Deoxycytidine => NH3 + Deoxyuridine  (cytosol)
   Genes: A4G23_RS17600

35. Cytosine aminohydrolase, EC 3.5.4.1
   H2O + H+ + Cytosine => NH3 + Uracil  (cytosol)
   Genes: A4G23_RS16270 and A4G23_RS16275

36. Orotidine-5'-phosphate:diphosphate phospho-alpha-D-ribosyl-transferase, EC 2.4.2.10
   PRPP + Orotate => PPi + H+ + Orotidylic acid  (cytosol)
   Genes: A4G23_RS14505

37. orotidine-5'-phosphate carboxy-lyase (UMP-forming), EC 4.1.1.23
   H+ + Orotidylic acid => CO2 + UMP  (cytosol)
   Genes: A4G23_RS03535

38. (S)-Dihydroorotate amidohydrolase, EC 3.5.2.3
   H2O + S-Dihydroorotate <=> H+ + N-Carbamoyl-L-aspartate  (cytosol)
   Genes: A4G23_RS03560

39. Cytidine-5'-monophosphate phosphohydrolase, EC 3.1.3.5, 3.1.3.91
   H2O + CMP => Phosphate + Cytidine  (cytosol)
   Genes: A4G23_RS12485

40. GTP:cytidine 5'-phosphotransferase, EC 2.7.1.-, 2.7.1.48
   GTP + Cytidine <=> GDP + CMP + H+  (cytosol)
   Genes: A4G23_RS05775

41. ATP:cytidine 5'-phosphotransferase, EC 2.7.1.-, 2.7.1.213, 2.7.1.48
   ATP + Cytidine <=> ADP + CMP + H+  (cytosol)
   Genes: A4G23_RS05775

42. 5-Methylcytosine aminohydrolase, EC 3.5.4.1
   H2O + H+ + 5-Methylcytosine => NH3 + Thymine  (cytosol)
   Genes: A4G23_RS16270 and A4G23_RS16275

43. P1,P4-bis(5'-uridyl)-tetraphosphate uridylohydrolase, EC 3.6.1.17
   H2O + UppppU => UTP + H+ + UMP  (cytosol)
   Genes: A4G23_RS07910

44. hydrogen-carbonate:L-glutamine amido-ligase (ADP-forming, carbamate-phosphorylating), EC 6.3.5.5
   H2O + 2 ATP + L-Glutamine + H2CO3 => 2 ADP + Phosphate + L-Glutamate + 2 H+ + Carbamoylphosphate  (cytosol)
   Genes: A4G23_RS03545 and A4G23_RS03550

45. Carbamoyl-phosphate:L-aspartate carbamoyltransferase, EC 2.1.3.2
   L-Aspartate + Carbamoylphosphate => Phosphate + H+ + N-Carbamoyl-L-aspartate  (cytosol)
   Genes: A4G23_RS03565

46. 5,6-Dihydrouracil amidohydrolase, EC 3.5.2.2
   H2O + Hydrouracil => H+ + 3-Ureidopropanoate  (cytosol)
   Genes: A4G23_RS24110

47. 5,6-Dihydrothymine amidohydrolase, EC 3.5.2.2
   H2O + Dihydrothymine => H+ + 3-Ureidoisobutyrate  (cytosol)
   Genes: A4G23_RS24110

Genes: A4G23_RS04850, A4G23_RS08275, A4G23_RS12485, A4G23_RS03535, A4G23_RS16270, A4G23_RS16275, A4G23_RS14505, A4G23_RS03560, A4G23_RS05775, A4G23_RS17605, A4G23_RS21455, A4G23_RS20910, A4G23_RS16750, A4G23_RS04490, A4G23_RS06185, A4G23_RS04880, A4G23_RS03570, A4G23_RS13980, A4G23_RS23360, A4G23_RS04920, A4G23_RS03565, A4G23_RS07910, A4G23_RS14390, A4G23_RS03545, A4G23_RS03550, A4G23_RS17600, A4G23_RS24110, A4G23_RS18965, A4G23_RS18970, A4G23_RS17790, A4G23_RS21530, A4G23_RS14975, A4G23_RS23815, A4G23_RS00915, A4G23_RS13520